5-phospho-alpha-D-ribose 1-diphosphate biosynthesis in Fulvimarina endophytica

Class: Metabolic intermediate biosynthesis. Proteins placed by automatic annotation (unreviewed entries).

Sub-pathway: 5-phospho-alpha-D-ribose 1-diphosphate from D-ribose 5-phosphate (route I)
Step 1 of 1: ribose-phosphate diphosphokinase (EC 2.7.6.1). Genes: prs (DYI37_06415, A0A371X889)
  D-ribose 5-phosphate + ATP = 5-phospho-alpha-D-ribose 1-diphosphate + AMP + H(+) [RHEA:15609]

Not placed at a step:
Member: phosphopentomutase (EC 5.4.2.7). Genes: deoB (DYI37_03690, A0A371X6W5)
  alpha-D-ribose 1-phosphate = D-ribose 5-phosphate [RHEA:18793]
  2-deoxy-alpha-D-ribose 1-phosphate = 2-deoxy-D-ribose 5-phosphate [RHEA:27658]
